Pyridoxal 5'-phosphate salvage in Streptomyces eurocidicus

Class: Cofactor metabolism. Proteins placed by automatic annotation (unreviewed entries).

Sub-pathway: pyridoxal 5'-phosphate from pyridoxine 5'-phosphate
Step 1 of 1: pyridoxal 5'-phosphate synthase (EC 1.4.3.5). Genes: pdxH (AF335_28640, A0A2N8NPX3)
  pyridoxine 5'-phosphate + O2 = pyridoxal 5'-phosphate + H2O2 [RHEA:15149]
  pyridoxamine 5'-phosphate + O2 + H2O = pyridoxal 5'-phosphate + H2O2 + NH4(+) [RHEA:15817]
